Organism: Pseudomonas silesiensis. Proteins placed by automatic annotation (unreviewed entries).

Sub-pathway: 2,5-dioxopentanoate from D-glucarate
Step 1 of 2: glucarate dehydratase (EC 4.2.1.40). Genes: gudD (PMA3_18015, A0A191YW46)
  D-glucarate = 5-dehydro-4-deoxy-D-glucarate + H2O [RHEA:14573]
Step 2 of 2: 5-dehydro-4-deoxyglucarate dehydratase (EC 4.2.1.41). Genes: PMA3_25240 (A0A191YZG9)
  5-dehydro-4-deoxy-D-glucarate + H(+) = 2,5-dioxopentanoate + CO2 + H2O [RHEA:24608]

Pathway: D-glucarate degradation (carbohydrate acid metabolism) in Pseudomonas silesiensis.
